Riboflavin metabolism - Cellulomonas shaoxiangyii
KEGG pathway celz00740
Organism: Cellulomonas shaoxiangyii (Prokaryotes > Bacteria > Actinomycetota > Cellulomonas)
The steps and any description are KEGG's general ones. This genome's genes are matched to them by orthology.
Class: Metabolism > Metabolism of cofactors and vitamins

## Reactions
GTP => 2,5-Diamino-6-(5-phospho-D-ribosylamino)pyrimidin-4(3H)-one. GTP + 4 H2O <=> Formate + 2,5-Diamino-6-(5-phospho-D-ribosylamino)pyrimidin-4(3H)-one + 2 Orthophosphate (R00425, EC 3.5.4.25). Catalysed by 3,4-dihydroxy 2-butanone 4-phosphate synthase / GTP cyclohydrolase II: ribB (E5225_08615).
2,5-Diamino-6-(5-phospho-D-ribosylamino)pyrimidin-4(3H)-one => 5-Amino-6-(5'-phosphoribosylamino)uracil. 2,5-Diamino-6-(5-phospho-D-ribosylamino)pyrimidin-4(3H)-one + H2O <=> 5-Amino-6-(5'-phosphoribosylamino)uracil + Ammonia (R03459, EC 3.5.4.26). Catalysed by diaminohydroxyphosphoribosylaminopyrimidine deaminase / 5-amino-6-(5-phosphoribosylamino)uracil reductase: ribD (E5225_08625).
5-Amino-6-(5'-phosphoribosylamino)uracil => 5-Amino-6-(5'-phospho-D-ribitylamino)uracil. 5-Amino-6-(5'-phospho-D-ribitylamino)uracil + NADP+ <=> 5-Amino-6-(5'-phosphoribosylamino)uracil + NADPH + H+ (R03458, EC 1.1.1.193). Catalysed by diaminohydroxyphosphoribosylaminopyrimidine deaminase / 5-amino-6-(5-phosphoribosylamino)uracil reductase: ribD.
D-Ribulose 5-phosphate => L-3,4-Dihydroxybutan-2-one 4-phosphate. D-Ribulose 5-phosphate <=> L-3,4-Dihydroxybutan-2-one 4-phosphate + Formate (R07281, EC 4.1.99.12). Catalysed by 3,4-dihydroxy 2-butanone 4-phosphate synthase / GTP cyclohydrolase II: ribB.
5-Amino-6-(1-D-ribitylamino)uracil + L-3,4-Dihydroxybutan-2-one 4-phosphate => 6,7-Dimethyl-8-(D-ribityl)lumazine. 5-Amino-6-(1-D-ribitylamino)uracil + L-3,4-Dihydroxybutan-2-one 4-phosphate <=> 6,7-Dimethyl-8-(D-ribityl)lumazine + 2 H2O + Orthophosphate (R04457, EC 2.5.1.78). Catalysed by 6,7-dimethyl-8-ribityllumazine synthase: E5225_08610.
Riboflavin => FMN. ATP + Riboflavin <=> ADP + FMN (R00549, EC 2.7.1.26). Catalysed by riboflavin kinase / FMN adenylyltransferase: E5225_10640.
FMN => FAD. ATP + FMN <=> Diphosphate + FAD (R00161, EC 2.7.7.2). Catalysed by riboflavin kinase / FMN adenylyltransferase: E5225_10640.
FMN => Reduced FMN. Reduced FMN + NADP+ <=> FMN + NADPH + H+ (R05706, EC 1.5.1.38). Catalysed by FMN reductase: E5225_03555.
Prenol => Dimethylallyl phosphate. Prenol + ATP <=> Dimethylallyl phosphate + ADP (R12897, EC 2.7.1.-). Catalysed by hydroxyethylthiazole kinase: thiM (E5225_10075).
